One subsystem of AGORA2 Brevundimonas diminuta 470 4, a genome-scale metabolic model of Brevundimonas diminuta 470 4, version 2.01: 10 reactions and 11 genes.

1. aldehyde dehydrogenase (aminoacetaldehyde, nad[c]), EC 1.2.1.3
   Aminoacetaldehyde + H2O + NAD+ <=> Glycine + 2 H+ + NADH  (cytosol)
   Genes: g.29103.CDS.2939
   MetaNetX MNXR27865

2. Acetyl-CoA:carbon-dioxide ligase (ADP-forming), EC 6.4.1.2
   Acetyl-CoA + Carboxybiotin-carboxyl-carrier protein => Holocarboxylase (biotin covalent bound to Lys residue of apoC) + Malonyl-CoA  (cytosol)
   Genes: g.29103.CDS.1708 and g.29103.CDS.2870
   MetaNetX MNXR48676

3. acetate kinase, EC 2.7.2.1
   Acetate + ATP <=> Acetyl phosphate + ADP  (cytosol)
   MetaNetX MNXR390

4. phosphotransacetylase, EC 2.3.1.8
   Acetyl-CoA + phosphate <=> Acetyl phosphate + CoA  (cytosol)
   MetaNetX MNXR4502

5. 2-Oxogluterate synthase, EC 1.2.4.2, 1.8.1.4, 2.3.1.61
   CO2 + NADH + Succinyl-CoA => 2-Oxoglutarate + CoA + NAD+  (cytosol)
   Genes: 1035191.3.peg.1620 or 1035191.3.peg.2002 or 1035191.3.peg.2003
   MetaNetX MNXR595

6. alcohol dehydrogenase (glycerol), EC 1.1.1.1
   D-Glyceraldehyde + H+ + NADH <=> Glycerol + NAD+  (cytosol)
   Genes: g.29103.CDS.726
   MetaNetX MNXR68334

7. Malic Enzyme (NADP), EC 1.1.1.40
   L-malate + NADP+ => CO2 + NADPH + Pyruvate  (cytosol)
   Genes: g.29103.CDS.1484
   Rhea 18256; KEGG R00216; MetaNetX MNXR101443

8. phosphoenolpyruvate carboxylase, EC 4.1.1.31
   CO2 + H2O + Phosphoenolpyruvate => H+ + Oxaloacetate + phosphate  (cytosol)
   Genes: g.29103.CDS.2126

9. Hydroxyacylglutathione Hydrolase, EC 3.1.2.6
   H2O + (R)-S-lactoylglutathionate(1-) => Reduced glutathione + H+ + D-lactate  (cytosol)
   Genes: g.29103.CDS.2411
   Rhea 25248; KEGG R01736; MetaNetX MNXR100353

10. Lactoylglutathione Lyase, EC 4.4.1.5
   Reduced glutathione + methylglyoxal => (R)-S-lactoylglutathionate(1-)  (cytosol)
   Genes: g.29103.CDS.1223
   Rhea 19072; KEGG R02530; MetaNetX MNXR100355

Genes: g.29103.CDS.2939, g.29103.CDS.1708, g.29103.CDS.2870, 1035191.3.peg.1620, 1035191.3.peg.2002, 1035191.3.peg.2003, g.29103.CDS.726, g.29103.CDS.2411, g.29103.CDS.1223, g.29103.CDS.1484, g.29103.CDS.2126

Subsystem: Pyruvate metabolism